Lysine biosynthesis in Vescimonas coprocola
Subsystem of 2714355.3 (emmamglass/ProbioticsAndWomensHealth), a genome-scale metabolic model of Vescimonas coprocola. It holds 7 reactions and 10 genes.
The model file names no subsystems; reactions are grouped by the subsystem or pathway that their identifiers have in BiGG, VMH, KEGG or MetaCyc, so a group may be only a fragment of its pathway.
The model names genes by KEGG entries, such as mas:Mahau_2250. These are probably homologs, not this organism's own genes.

1. 2-Aminoadipic Aminotransferase, EC 2.6.1.39
   L-2-Aminoadipate + 2-Oxoglutarate <-> 2-Oxoadipate + L-Glutamate  (cytosol)
   Genes: mas:Mahau_2250 or tsc:TSC_c05810 or scd:Spica_0930

2. N-Succinyl-L-2,6-Diaminoheptanedioate:2-Oxoglutarate Amino-Transferase, EC 2.6.1.17
   2-Oxoglutarate + N-Succinyl-L-2,6-diaminopimelate <-> L-Glutamate + N-Succinyl-L-2-amino-6-oxopimelate  (cytosol)

3. Succinyl-Coa:2,3,4,5-Tetrahydropyridine-2,6-Dicarboxylate N-Succinyltransferase, EC 2.3.1.117
   H2O + Succinyl-CoA + tetrahydrodipicolinate <-> N-Succinyl-L-2-amino-6-oxopimelate + CoA  (cytosol)

4. N-Succinyl-LL-2,6-diaminoheptanedioate amidohydrolase, EC 3.5.1.18
   N-Succinyl-L-2,6-diaminopimelate + H2O <-> LL-2,6-Diaminopimelate + Succinate  (cytosol)
   Genes: amic:Ami3637_03045

5. LL-2,6-Diaminoheptanedioate 2-epimerase, EC 5.1.1.7
   LL-2,6-Diaminopimelate <-> meso-2,6-Diaminopimelate  (cytosol)

6. Udp-N-Acetylmuramoyl-L-Alanyl-D-Glutamate:(L)-Meso-2,6-Diaminoheptanedioate Gamma-Ligase (Adp-Forming), EC 6.3.2.13
   meso-2,6-Diaminopimelate + UDP-N-acetylmuramoyl-L-alanyl-D-glutamate + ATP -> UDP-N-acetylmuramoyl-L-alanyl-D-gamma-glutamyl-meso-2-6-diaminopimelate + ADP + Phosphate + H+  (cytosol)
   Genes: roc:HF520_10150 or obj:EIO64_05770

7. UDP-N-acetylmuramoyl-L-alanyl-D-glutamyl-meso-2,6-diaminopimeloyl-D-alanyl-D-alanine synthetase, EC 6.3.2.10, 6.3.2.15
   Ala-Ala + UDP-N-acetylmuramoyl-L-alanyl-D-gamma-glutamyl-meso-2-6-diaminopimelate + ATP <-> UDP-N-acetylmuramoyl-L-alanyl-D-glutamyl-6-carboxy-L-lysyl-D-alanyl- D-alanine + ADP + Phosphate + H+  (cytosol)
   Genes: hmo:HM1_1592 or halk:CUU95_12670 or obj:EIO64_17080 or slac:SKTS_14590